Valine, leucine and isoleucine degradation in Brevibacillus choshinensis DSM 8552
Subsystem of EMBL GEMs Brevibacillus choshinensis DSM 8552, a genome-scale metabolic model of Brevibacillus choshinensis DSM 8552. It holds 7 reactions and 9 genes.
The model file names no subsystems; reactions are grouped by the subsystem or pathway that their identifiers have in BiGG, VMH, KEGG or MetaCyc, so a group may be only a fragment of its pathway.

1. 3-hydroxyacyl-CoA dehydratase (3-hydroxyisobutyryl-CoA) (mitochondria), EC 4.2.1.17
   H2O + 2-Methylprop-2-enoyl-CoA -> (S)-3-Hydroxyisobutyryl-CoA  (cytosol)

2. 2 Methylprop 2 enoyl CoA  2 Methylbut 2 enoyl CoA, EC 4.2.1.17
   H2O + Trans-2-Methylbut-2-enoyl-CoA <-> (S)-3-Hydroxy-2-methylbutyryl-CoA  (cytosol)
   Genes: WP_055742965.1 or WP_055746693.1

3. 3 hydroxyacyl CoA dehydrogenase  2 Methylacetoacetyl CoA, EC 1.1.1.35
   NAD+ + (S)-3-Hydroxy-2-methylbutyryl-CoA <-> H+ + NADH + 2-Methyl-3-acetoacetyl-CoA  (cytosol)
   Genes: WP_055745285.1

4. 2-Methylacetyl-CoA thiolase, EC 2.3.1.9
   CoA + 2-Methyl-3-acetoacetyl-CoA -> Acetyl-CoA + Propanoyl-CoA  (cytosol)
   Genes: WP_055745284.1 or WP_055745690.1

5. 2-oxoisovalerate dehydrogenase (acylating; 4-methyl-2-oxopentaoate), EC 1.2.1.25
   4-Methyl-2-oxopentanoate + CoA + NAD+ -> CO2 + NADH + Isovaleryl-CoA  (cytosol)
   Genes: WP_055743501.1 and WP_055743502.1 and WP_055743503.1 and WP_055743504.1

6. 2-oxoisovalerate dehydrogenase (acylating; 3-methyl-2-oxobutanoate), EC 1.2.1.25
   3-Methyl-2-oxobutanoate + CoA + NAD+ -> CO2 + NADH + Isobutyryl-CoA  (cytosol)
   Genes: WP_055743501.1 and WP_055743502.1 and WP_055743503.1 and WP_055743504.1

7. 2-oxoisovalerate dehydrogenase (acylating; 3-methyl-2-oxopentanoate), EC 1.2.1.25
   (S)-3-Methyl-2-oxopentanoate + CoA + NAD+ -> CO2 + NADH + 2-Methylbutanoyl-CoA  (cytosol)
   Genes: WP_055743501.1 and WP_055743502.1 and WP_055743503.1 and WP_055743504.1

Genes: WP_055742965.1, WP_055746693.1, WP_055745285.1, WP_055745284.1, WP_055745690.1, WP_055743501.1, WP_055743502.1, WP_055743503.1, WP_055743504.1